Pathway: Lipoic acid metabolism - Niabella insulamsoli
KEGG pathway nij00785
Organism: Niabella insulamsoli (Prokaryotes > Bacteria > Bacteroidota > Niabella)
The steps and any description are KEGG's general ones. This genome's genes are matched to them by orthology.
Only part of this genome's gene assignments is listed here.
Class: Metabolism > Metabolism of cofactors and vitamins

## Lipoic acid biosynthesis, plants and bacteria, octanoyl-ACP => dihydrolipoyl-E2/H (module M00881, complete in this genome)
1. Octanoyl-[acp] => [Lipoyl-carrier protein E2]-N6-octanoyl-L-lysine. Octanoyl-[acp] + Lipoyl-carrier protein E2 <=> [Lipoyl-carrier protein E2]-N6-octanoyl-L-lysine + Acyl-carrier protein (R12427, EC 2.3.1.181). Catalysed by lipoyl(octanoyl) transferase: lipB (ABDK00_011815).
2. [Lipoyl-carrier protein E2]-N6-octanoyl-L-lysine => Enzyme N6-(dihydrolipoyl)lysine. [Lipoyl-carrier protein E2]-N6-octanoyl-L-lysine + [Fe-S] cluster scaffold protein carrying a [4Fe-4S]2+ cluster + 2 S-Adenosyl-L-methionine + 2 Reduced [2Fe-2S] ferredoxin + 8 H+ <=> Enzyme N6-(dihydrolipoyl)lysine + [Fe-S] cluster scaffold protein + 2 Hydrogen sulfide + 4 Fe2+ + 2 L-Methionine + 2 5'-Deoxyadenosine + 2 Oxidized [2Fe-2S] ferredoxin (R12423, EC 2.8.1.8). Catalysed by lipoyl synthase: lipA (ABDK00_006320).
3. From the substrate of step 1: Octanoyl-[acp] => [Glycine cleavage system H]-N6-octanoyl-L-lysine. Octanoyl-[acp] + Glycine cleavage system H <=> [Glycine cleavage system H]-N6-octanoyl-L-lysine + Acyl-carrier protein (R12428, EC 2.3.1.181). Catalysed by lipoyl(octanoyl) transferase: lipB.
4. [Glycine cleavage system H]-N6-octanoyl-L-lysine => Dihydrolipoylprotein. [Glycine cleavage system H]-N6-octanoyl-L-lysine + [Fe-S] cluster scaffold protein carrying a [4Fe-4S]2+ cluster + 2 S-Adenosyl-L-methionine + 2 Reduced [2Fe-2S] ferredoxin + 8 H+ <=> Dihydrolipoylprotein + [Fe-S] cluster scaffold protein + 2 Hydrogen sulfide + 4 Fe2+ + 2 L-Methionine + 2 5'-Deoxyadenosine + 2 Oxidized [2Fe-2S] ferredoxin (R12424, EC 2.8.1.8). Catalysed by lipoyl synthase: lipA.

## Glycine cleavage system (module M00621, partly present)
1. Glycine + Lipoylprotein => [Protein]-S8-aminomethyldihydrolipoyllysine + CO2. Reaction R03425.
2. [Protein]-S8-aminomethyldihydrolipoyllysine + Tetrahydrofolate <=> Dihydrolipoylprotein + 5,10-Methylenetetrahydrofolate + Ammonia (R04125, EC 2.1.2.10). Catalysed by glycine cleavage system T protein (aminomethyltransferase): gcvT (ABDK00_018300).
3. Dihydrolipoylprotein <=> Lipoylprotein. Dihydrolipoylprotein + NAD+ <=> Lipoylprotein + NADH + H+ (R03815, EC 1.8.1.4). Catalysed by dihydrolipoyl dehydrogenase: lpdA (ABDK00_011100).
4. From the substrate of step 2: Glycine + Tetrahydrofolate => Ammonia + 5,10-Methylenetetrahydrofolate. Glycine + Tetrahydrofolate + NAD+ <=> 5,10-Methylenetetrahydrofolate + Ammonia + CO2 + NADH + H+ (R01221, EC 1.4.1.27). Catalysed by dihydrolipoyl dehydrogenase: lpdA; glycine cleavage system T protein (aminomethyltransferase): gcvT; glycine cleavage system H protein: gcvH (ABDK00_014920).

## Further reactions
* Pyruvate + Thiamin diphosphate => 2-(alpha-Hydroxyethyl)thiamine diphosphate. Pyruvate + Thiamin diphosphate <=> 2-(alpha-Hydroxyethyl)thiamine diphosphate + CO2 (R00014, EC 1.2.4.1). Catalysed by pyruvate dehydrogenase E1 component subunit alpha: pdhA (ABDK00_008650).
* 2-(alpha-Hydroxyethyl)thiamine diphosphate + Enzyme N6-(lipoyl)lysine <=> [Dihydrolipoyllysine-residue acetyltransferase] S-acetyldihydrolipoyllysine + Thiamin diphosphate (R03270, EC 1.2.4.1). Catalysed by pyruvate dehydrogenase E1 component subunit alpha: pdhA.
* Enzyme N6-(dihydrolipoyl)lysine <=> Enzyme N6-(lipoyl)lysine. Enzyme N6-(dihydrolipoyl)lysine + NAD+ <=> Enzyme N6-(lipoyl)lysine + NADH + H+ (R07618, EC 1.8.1.4). Catalysed by dihydrolipoyl dehydrogenase: lpdA.

## Modules complete in this genome
* Lipoic acid biosynthesis, plants and bacteria, octanoyl-ACP => dihydrolipoyl-E2/H (M00881)
